Organism: Humibacter ginsenosidimutans. Proteins placed by automatic annotation (unreviewed entries).

Sub-pathway: L-isoleucine from 2-oxobutanoate
Step 1 of 4: acetolactate synthase (EC 2.2.1.6). Genes: ilvN (FPZ11_05085, A0A5B8M1L5), FPZ11_05090 (A0A5B8M2Q6)
  2 pyruvate + H(+) = (2S)-2-acetolactate + CO2 [RHEA:25249]
Step 2 of 4: ketol-acid reductoisomerase (NADP(+)) (EC 1.1.1.86); ketol-acid reductoisomerase [NAD(P)(+)] (EC 1.1.1.383). Genes: ilvC (FPZ11_05080, A0A5B8M3B7)
  (2R)-2,3-dihydroxy-3-methylbutanoate + NADP(+) = (2S)-2-acetolactate + NADPH + H(+) [RHEA:22068]
  (2R,3R)-2,3-dihydroxy-3-methylpentanoate + NADP(+) = (S)-2-ethyl-2-hydroxy-3-oxobutanoate + NADPH + H(+) [RHEA:13493]
Step 3 of 4: dihydroxy-acid dehydratase (EC 4.2.1.9). Genes: ilvD (FPZ11_12285, A0A5B8M5Q9)
  (2R)-2,3-dihydroxy-3-methylbutanoate = 3-methyl-2-oxobutanoate + H2O [RHEA:24809]
  (2R,3R)-2,3-dihydroxy-3-methylpentanoate = (S)-3-methyl-2-oxopentanoate + H2O [RHEA:27694]
Step 3 of 4: dihydroxy-acid dehydratase (EC 4.2.1.9). Genes: ilvD (FPZ11_05095, A0A5B8M366)
  (2R,3R)-2,3-dihydroxy-3-methylpentanoate = (S)-3-methyl-2-oxopentanoate + H2O [RHEA:27694]
  (2R)-2,3-dihydroxy-3-methylbutanoate = 3-methyl-2-oxobutanoate + H2O [RHEA:24809]
Step 4 of 4: branched-chain-amino-acid transaminase (EC 2.6.1.42). Genes: FPZ11_05040 (A0A5B8M2P5)
  L-isoleucine + 2-oxoglutarate = (S)-3-methyl-2-oxopentanoate + L-glutamate [RHEA:24801]
  L-valine + 2-oxoglutarate = 3-methyl-2-oxobutanoate + L-glutamate [RHEA:24813]
  L-leucine + 2-oxoglutarate = 4-methyl-2-oxopentanoate + L-glutamate [RHEA:18321]

Not placed at a step:
Other members. Genes: FPZ11_06285 (A0A5B8M3X0)

Pathway: L-isoleucine biosynthesis (amino-acid biosynthesis) in Humibacter ginsenosidimutans.
